UMP biosynthesis via salvage pathway in Gelidibacter maritimus

Class: Pyrimidine metabolism. Proteins placed by automatic annotation (unreviewed entries).

Sub-pathway: UMP from uridine
Step 1 of 1: uridine/cytidine kinase (EC 2.7.1.48). Genes: udk (H3Z82_07910, A0A7W2M4L7)
  uridine + ATP = UMP + ADP + H(+) [RHEA:16825]
  cytidine + ATP = CMP + ADP + H(+) [RHEA:24674]
